EMBL GEMs Paenibacillus yonginensis DCY84: Cysteine Metabolism
Organism: Paenibacillus yonginensis DCY84
12 reactions and 14 genes.
The model file names no subsystems; reactions are grouped by the subsystem or pathway that their identifiers have in BiGG, VMH, KEGG or MetaCyc, so a group may be only a fragment of its pathway.

reaction | equation | compartment | EC | gene rule | PMID
Alanyl aminopeptidase (cys-gly) | Cys-Gly + H2O -> L-Cysteine + Glycine | cytosol | 3.4.13.18 | WP_068696045.1 or WP_068697084.1 or WP_083180517.1 | -
Cysteine synthase  Thiosulfate | O-Acetyl-L-serine + Reduced thioredoxin + Thiosulfate <-> Acetate + L-Cysteine + H+ + Sulfite + Oxidized thioredoxin | cytosol | 2.5.1.47, 2.5.1.49, 4.2.99.8 | WP_068698929.1 | -
Cysteine Desulfhydrase | L-Cysteine + H2O -> Hydrogen sulfide + Ammonium + Pyruvate | cytosol | 4.4.1.8 | WP_068694193.1 | -
Cysteine synthase | O-Acetyl-L-serine + Hydrogen sulfide -> Acetate + L-Cysteine + H+ | cytosol | 2.5.1.65 | WP_068695013.1 or WP_068695147.1 or WP_068698929.1 | -
Cysteine desulfurase | L-Cysteine -> L-Alanine + Sulfur | cytosol | - | WP_068696496.1 | -
Cysteine synthase | O-Acetyl-L-serine + Hydrogen sulfide -> Acetate + L-Cysteine | cytosol | 2.5.1.47, 2.5.1.65 | WP_068698929.1 | -
Sulfate adenyltransferase | ATP + GTP + H2O + Sulfate -> Adenosine 5'-phosphosulfate + GDP + Phosphate + Diphosphate | cytosol | 2.7.7.4 | WP_068698244.1 | -
Adenylyl-sulfate kinase | Adenosine 5'-phosphosulfate + ATP -> ADP + H+ + 3'-Phosphoadenylyl sulfate | cytosol | 2.7.1.25 | WP_068700219.1 | -
Phosphoadenylyl-sulfate reductase (thioredoxin) | 3'-Phosphoadenylyl sulfate + Reduced thioredoxin -> 2 H+ + Adenosine 3',5'-bisphosphate + Sulfite + Oxidized thioredoxin | cytosol | 1.8.4.8 | WP_068697460.1 or WP_068698180.1 | -
3',5'-bisphosphate nucleotidase | H2O + Adenosine 3',5'-bisphosphate -> AMP + Phosphate | cytosol | 3.1.3.7 | - | -
Serine O-acetyltransferase | Acetyl-CoA + L-Serine <-> O-Acetyl-L-serine + Coenzyme A | cytosol | 2.3.1.30 | WP_068698275.1 | -
O-acetyl-L-serine sulfhydrylase | O-Acetyl-L-serine + Thiosulfate -> Acetate + S-Sulfo-L-cysteine | cytosol | 2.5.1.47 | WP_068694193.1 or WP_068698929.1 or WP_068700377.1 | -